Organism: Coniosporium apollinis CBS 100218. Proteins placed by automatic annotation (unreviewed entries).

Sub-pathway: (S)-tetrahydrodipicolinate from L-aspartate
Step 2 of 4: aspartate-semialdehyde dehydrogenase (EC 1.2.1.11). Genes: W97_06844 (R7Z1B9)
  L-aspartate 4-semialdehyde + phosphate + NADP(+) = 4-phospho-L-aspartate + NADPH + H(+) [RHEA:24284]

Pathway: L-lysine biosynthesis via DAP pathway (amino-acid biosynthesis) in Coniosporium apollinis CBS 100218.
